Regulon: 492971 targets
Species: Arabidopsis lyrata
Database: PlantRegMap
Method: promoter scan with the factor's binding motif, no further support

Genes with the motif in their promoter (334):
889689, 493480, 474512, 888008, 313123, 472476, 932974, 496476, 484347, 470059, 943280, 481240, 936326, 472716, 492753, 490840, 910977, 887678, 887699, 951934, 471166, 487402, 474948, 484044, 315295,
472998, 938376, 915341, 910864, 915084, 491753, 947314, 950264, 484362, 485319, 484283, 927821, 911340, 334569, 475296, 473977, 480695, 476606, 923621, 899645, 476061, 948849, 491077, 474706, 486241,
922080, 945574, 473051, 944975, 936881, 921535, 905088, 934425, 480056, 472478, 483376, 923799, 481277, 318159, 925744, 929390, 330935, 495739, 921438, 943541, 488464, 491815, 894414, 914873, 484667,
946602, 941112, 479805, 490017, 952342, 495622, 482857, 937014, 944494, 915740, 892784, 483558, 485410, 488410, 315468, 496774, 931589, 477201, 480677, 905601, 945676, 942573, 895371, 491803, 481626,
918566, 894058, 917392, 943442, 936269, 935149, 943982, 907022, 938130, 358942, 339295, 937426, 473461, 898127, 935782, 920522, 949064, 477757, 914645, 472273, 348065, 316436, 916257, 891277, 937632,
473387, 481016, 347406, 931590, 484188, 477563, 934224, 939601, 480373, 337811, 936485, 931273, 495631, 950332, 493376, 343136, 483869, 356188, 314380, 489151, 487124, 483982, 887421, 479866, 335127,
477488, 485452, 352555, 494329, 943724, 317466, 322631, 472900, 485808, 486202, 895524, 952200, 473956, 495204, 312525, 474186, 930030, 932992, 349318, 479575, 922235, 891992, 933473, 490836, 339423,
914646, 944495, 487401, 944327, 490690, 933283, 926344, 476333, 481098, 324578, 321975, 952201, 486423, 312599, 474954, 495654, 494969, 903082, 943546, 925173, 932895, 480711, 950092, 912622, 475268,
481271, 492835, 914129, 485347, 929459, 492259, 910676, 930626, 949072, 939170, 314445, 934955, 939600, 926231, 908083, 488585, 482670, 928331, 336757, 479749, 495111, 900123, 484068, 936070, 940653,
478384, 896233, 931085, 923937, 474078, 903494, 342502, 939859, 472739, 337731, 495095, 928171, 949618, 948554, 481533, 491157, 476458, 487791, 475312, 352314, 923064, 491816, 895446, 928172, 919812,
472480, 479744, 921183, 484770, 483745, 943829, 940680, 476819, 938099, 481405, 497545, 490289, 317922, 906088, 915259, 949369, 936727, 479255, 921201, 477571, 917774, 925100, 479003, 492476, 495344,
935860, 484339, 477490, 911175, 472129, 476241, 484525, 478475, 891509, 354720, 933471, 487608, 925196, 483030, 942245, 929436, 320603, 489762, 487518, 889734, 948060, 934162, 490419, 919830, 476240,
475894, 470281, 484201, 479940, 478337, 925691, 495151, 486208, 478447, 352245, 937958, 915258, 483511, 895812, 940762, 909828, 920285, 496102, 473765, 479923, 952120, 356189, 348272, 493077, 492108,
931665, 916260, 934210, 940419, 471767, 893387, 488388, 896718, 490326
